One subsystem of EMBL GEMs Verrucosispora maris AB 18 032, a genome-scale metabolic model of Verrucosispora maris AB 18 032: 19 reactions and 16 genes.
The model file names no subsystems; reactions are grouped by the subsystem or pathway that their identifiers have in BiGG, VMH, KEGG or MetaCyc, so a group may be only a fragment of its pathway.

reaction | equation | compartment | EC | gene rule | PMID
3-hydroxyisobutyryl-CoA hydrolase | H2O + (S)-3-Hydroxyisobutyryl-CoA → CoA + H+ + 3-Hydroxy-2-methylpropanoate | cytosol | 3.1.2.4 | - | -
3-hydroxyisobutyrate dehydrogenase | NAD+ + 3-Hydroxy-2-methylpropanoate → H+ + NADH + (S)-Methylmalonate semialdehyde | cytosol | 1.1.1.35 | - | -
Acetolactate synthase | H+ + 2 Pyruvate → (S)-2-Acetolactate + CO2 | cytosol | 2.2.1.6 | (WP_013731988.1 and WP_013732029.1) or (WP_013732028.1 and WP_013732029.1) or (WP_013732029.1 and WP_081476056.1) | -
Acyl CoA dehydrogenase  isobutyryl CoA | O2 + 2 Isobutyryl-CoA → 2 H2O + 2 2-Methylprop-2-enoyl-CoA | cytosol | 1.3.99.2 | WP_013730744.1 or WP_043725911.1 | -
Dihydroxy-acid dehydratase (2,3-dihydroxy-3-methylbutanoate) | (R)-2,3-Dihydroxy-3-methylbutanoate → 3-Methyl-2-oxobutanoate + H2O | cytosol | 4.2.1.9 | WP_013732026.1 | -
2-isopropylmalate synthase | 3-Methyl-2-oxobutanoate + Acetyl-CoA + H2O → 3-Carboxy-3-hydroxy-4-methylpentanoate + CoA + H+ | cytosol | 2.3.3.13 | WP_013732038.1 or WP_043725961.1 | -
2-isopropylmalate hydratase | 2-Isopropylmaleate + H2O ⇌ 3-Carboxy-3-hydroxy-4-methylpentanoate | cytosol | 4.2.1.33 | WP_013732053.1 and WP_043719887.1 | -
Valine dehydrogenase | H2O + NAD+ + L-Valine ⇌ 3-Methyl-2-oxobutanoate + H+ + NADH + Ammonium | cytosol | 1.4.1.23, 1.4.1.9 | WP_013730879.1 | -
Valine transaminase | 2-Oxoglutarate + L-Valine ⇌ 3-Methyl-2-oxobutanoate + L-Glutamate | cytosol | 2.6.1.6 | WP_013732035.1 | -
Isoleucine transaminase | 2-Oxoglutarate + L-Isoleucine ⇌ (S)-3-Methyl-2-oxopentanoate + L-Glutamate | cytosol | 2.6.1.42 | WP_013732035.1 | -
Leucine transaminase | 2-Oxoglutarate + L-Leucine ⇌ 4-Methyl-2-oxopentanoate + L-Glutamate | cytosol | 2.6.1.67 | WP_013732035.1 | -
L leucine dehydrogenase | H2O + L-Leucine + NAD+ ⇌ 4-Methyl-2-oxopentanoate + H+ + NADH + Ammonium | cytosol | 1.4.1.9 | WP_013730879.1 | -
3-isopropylmalate dehydrogenase | 3-Carboxy-2-hydroxy-4-methylpentanoate + NAD+ → 3-Carboxy-4-methyl-2-oxopentanoate + H+ + NADH | cytosol | 1.1.1.85 | WP_013732034.1 | -
2-Oxo-4-methyl-3-carboxypentanoate decarboxylation | 3-Carboxy-4-methyl-2-oxopentanoate + H+ → 4-Methyl-2-oxopentanoate + CO2 | cytosol | 1.1.1.85 | none (spontaneous) | -
3-isopropylmalate dehydratase | 3-Carboxy-2-hydroxy-4-methylpentanoate ⇌ 2-Isopropylmaleate + H2O | cytosol | 4.2.1.33 | WP_013732053.1 and WP_043719887.1 | -
L-threonine deaminase | L-Threonine → 2-Oxobutanoate + Ammonium | cytosol | 4.3.1.19 | WP_013731659.1 | -
2-aceto-2-hydroxybutanoate synthase | 2-Oxobutanoate + H+ + Pyruvate → (S)-2-Aceto-2-hydroxybutanoate + CO2 | cytosol | 2.2.1.6 | - | -
Ketol-acid reductoisomerase (2-Acetolactate) | (S)-2-Aceto-2-hydroxybutanoate + H+ + NADPH ⇌ (R)-2,3-Dihydroxy-3-methylpentanoate + NADP+ | cytosol | 1.1.1.86 | WP_013732030.1 | -
Dihydroxy-acid dehydratase (2,3-dihydroxy-3-methylpentanoate) | (R)-2,3-Dihydroxy-3-methylpentanoate → (S)-3-Methyl-2-oxopentanoate + H2O | cytosol | 4.2.1.9 | WP_013732026.1 | -

Subsystem: Valine, leucine, and isoleucine metabolism